L-methionine biosynthesis via salvage pathway in Alkalicoccobacillus porphyridii

Class: Amino-acid biosynthesis. Proteins placed by automatic annotation (unreviewed entries).

Sub-pathway: S-methyl-5-thio-alpha-D-ribose 1-phosphate from S-methyl-5'-thioadenosine (hydrolase route)
Step 1 of 2: adenosylhomocysteine nucleosidase (EC 3.2.2.9); methylthioadenosine nucleosidase (EC 3.2.2.16). Genes: mtnN (FN960_14275, A0A553ZWC8)
  S-methyl-5'-thioadenosine + H2O = 5-(methylsulfanyl)-D-ribose + adenine [RHEA:13617]
  5'-deoxyadenosine + H2O = 5-deoxy-D-ribose + adenine [RHEA:29859]
  S-adenosyl-L-homocysteine + H2O = S-(5-deoxy-D-ribos-5-yl)-L-homocysteine + adenine [RHEA:17805]

Sub-pathway: L-methionine from S-methyl-5-thio-alpha-D-ribose 1-phosphate
Step 1 of 6: S-methyl-5-thioribose-1-phosphate isomerase (EC 5.3.1.23). Genes: mtnA (FN960_12565, A0A553ZXK9)
  5-(methylsulfanyl)-alpha-D-ribose 1-phosphate = 5-(methylsulfanyl)-D-ribulose 1-phosphate [RHEA:19989]
Step 2 of 6: methylthioribulose 1-phosphate dehydratase (EC 4.2.1.109). Genes: mtnB (FN960_12530, A0A553ZXK8)
  5-(methylsulfanyl)-D-ribulose 1-phosphate = 5-methylsulfanyl-2,3-dioxopentyl phosphate + H2O [RHEA:15549]
Step 3 of 6: 2,3-diketo-5-methylthiopentyl-1-phosphate enolase (EC 5.3.2.5). Genes: mtnW (FN960_12540, A0A553ZXL5)
  5-methylsulfanyl-2,3-dioxopentyl phosphate = 2-hydroxy-5-methylsulfanyl-3-oxopent-1-enyl phosphate [RHEA:18769]
Step 4 of 6: 2-hydroxy-3-keto-5-methylthiopentenyl-1-phosphate phosphatase (EC 3.1.3.87). Genes: mtnX (FN960_12535, A0A553ZXL8)
  2-hydroxy-5-methylsulfanyl-3-oxopent-1-enyl phosphate + H2O = 1,2-dihydroxy-5-(methylsulfanyl)pent-1-en-3-one + phosphate [RHEA:14481]
Step 5 of 6: acireductone dioxygenase (Fe(2+)-requiring) (EC 1.13.11.54); acireductone dioxygenase (Ni(2+)-requiring) (EC 1.13.11.53). Genes: mtnD (FN960_12525, A0A553ZXJ5)
  1,2-dihydroxy-5-(methylsulfanyl)pent-1-en-3-one + O2 = 4-methylsulfanyl-2-oxobutanoate + formate + 2 H(+) [RHEA:24504]
  1,2-dihydroxy-5-(methylsulfanyl)pent-1-en-3-one + O2 = 3-(methylsulfanyl)propanoate + CO + formate + 2 H(+) [RHEA:14161]

Not placed at a step:
Other members. Genes: FN960_00585 (A0A554A365)
